Organism: Monosporascus ibericus. Proteins placed by automatic annotation (unreviewed entries).

Sub-pathway: (R)-pantoate from 3-methyl-2-oxobutanoate
Step 1 of 2: 3-methyl-2-oxobutanoate hydroxymethyltransferase (EC 2.1.2.11). Genes: DL764_007534 (A0A4Q4T390)
  (6R)-5,10-methylene-5,6,7,8-tetrahydrofolate + 3-methyl-2-oxobutanoate + H2O = 2-dehydropantoate + (6S)-5,6,7,8-tetrahydrofolate [RHEA:11824]

Sub-pathway: (R)-pantothenate from (R)-pantoate and beta-alanine
Step 1 of 1: pantoate--beta-alanine ligase (AMP-forming) (EC 6.3.2.1). Genes: DL764_003793 (A0A4Q4THT5)
  (R)-pantoate + beta-alanine + ATP = (R)-pantothenate + AMP + diphosphate + H(+) [RHEA:10912]

Pathway: (R)-pantothenate biosynthesis (cofactor biosynthesis) in Monosporascus ibericus.
